Organism: Oryza sativa ssp. indica
Source: MapMan bin assignment (PLAZA 5.0)

Genes assigned to this bin (1):
- OsR498G1119603400.01

MapMan bin: Multi-process regulation > phosphatidylinositol and inositol phosphate system > biosynthesis > phosphatidylinositol kinase activities > phosphatidylinositol 4-kinase activities > phosphatidylinositol 4-kinase (PI4K-beta)
Identifier: 27.5.1.4.2.2
Parent bin: Multi-process regulation > phosphatidylinositol and inositol phosphate system > biosynthesis > phosphatidylinositol kinase activities > phosphatidylinositol 4-kinase activities
